Alpha-ribazole biosynthesis in Pluralibacter gergoviae

Class: Nucleoside biosynthesis. Proteins placed by automatic annotation (unreviewed entries).

Sub-pathway: alpha-ribazole from 5,6-dimethylbenzimidazole
Step 1 of 2: nicotinate-nucleotide--dimethylbenzimidazole phosphoribosyltransferase (EC 2.4.2.21). Genes: cobT (ABW06_06020, A0A0J5L583)
  5,6-dimethylbenzimidazole + nicotinate beta-D-ribonucleotide = alpha-ribazole 5'-phosphate + nicotinate + H(+) [RHEA:11196]
